MapMan bin: Chromatin organisation > chromatin structure > structure modulation > regulatory factor (DEK)
Species: Panicum hallii
Database: MapMan bin assignment (PLAZA 5.0)
Identifier: 12.1.4.1
Parent bin: Chromatin organisation > chromatin structure > structure modulation

Genes assigned to this bin (3):
- Pahal.5G036100
- Pahal.9G172400
- Pahal.9G431800
